Methylglyoxal degradation in Phialocephala subalpina

Class: Secondary metabolite metabolism. Proteins placed by automatic annotation (unreviewed entries).

Sub-pathway: (R)-lactate from methylglyoxal
Step 1 of 2: lactoylglutathione lyase (EC 4.4.1.5). Genes: PAC_02241 (A0A1L7WHW6)
  (R)-S-lactoylglutathione = methylglyoxal + glutathione [RHEA:19069]
Step 2 of 2: hydroxyacylglutathione hydrolase (EC 3.1.2.6). Genes: PAC_07073 (A0A1L7WWP0)
  an S-(2-hydroxyacyl)glutathione + H2O = a 2-hydroxy carboxylate + glutathione + H(+) [RHEA:21864]
